A KEGG organism pathway
Organism: Ruficoccus sp. ZRK36 (Prokaryotes > Bacteria > Verrucomicrobiota > Ruficoccus)
Projected from a reference pathway through KEGG orthologs, so not all of it need apply to this organism.
Only part of this genome's gene assignments is listed here.

Reaction sequence 1 (genes listed for only part of it)
(1) Acetyl-[acyl-carrier protein] + Malonyl-[acyl-carrier protein] => Acetoacetyl-[acp]. Reaction R04355.
(2) Acetoacetyl-[acp] <=> (3R)-3-Hydroxybutanoyl-[acyl-carrier protein]. (3R)-3-Hydroxybutanoyl-[acyl-carrier protein] + NADP+ <=> Acetoacetyl-[acp] + NADPH + H+ (R04533, EC 1.1.1.100). Catalysed by 3-oxoacyl-[acyl-carrier protein] reductase: fabG (K0V07_00775).
(3) (3R)-3-Hydroxybutanoyl-[acyl-carrier protein] <=> But-2-enoyl-[acyl-carrier protein]. Reaction R04428.
(4) But-2-enoyl-[acyl-carrier protein] <=> Butyryl-[acp]. Butyryl-[acp] + NAD+ <=> But-2-enoyl-[acyl-carrier protein] + NADH + H+ (R04429, EC 1.3.1.9). Catalysed by enoyl-[acyl-carrier protein] reductase / trans-2-enoyl-CoA reductase (NAD+): K0V07_05345.
(5) Butyryl-[acp] + Malonyl-[acyl-carrier protein] => 3-Oxohexanoyl-[acp]. Reaction R04952.
(6) 3-Oxohexanoyl-[acp] <=> (3R)-3-Hydroxyhexanoyl-[acyl-carrier protein]. (3R)-3-Hydroxyhexanoyl-[acyl-carrier protein] + NADP+ <=> 3-Oxohexanoyl-[acp] + NADPH + H+ (R04953, EC 1.1.1.100). Catalysed by 3-oxoacyl-[acyl-carrier protein] reductase: fabG.
(7) (3R)-3-Hydroxyhexanoyl-[acyl-carrier protein] <=> trans-Hex-2-enoyl-[acp]. Reaction R04954.
(8) trans-Hex-2-enoyl-[acp] <=> Hexanoyl-[acp]. Hexanoyl-[acp] + NAD+ <=> trans-Hex-2-enoyl-[acp] + NADH + H+ (R04955, EC 1.3.1.9). Catalysed by enoyl-[acyl-carrier protein] reductase / trans-2-enoyl-CoA reductase (NAD+): K0V07_05345.
(9) Hexanoyl-[acp] + Malonyl-[acyl-carrier protein] => 3-Oxooctanoyl-[acp]. Reaction R04957.
(10) 3-Oxooctanoyl-[acp] <=> (3R)-3-Hydroxyoctanoyl-[acyl-carrier protein]. (3R)-3-Hydroxyoctanoyl-[acyl-carrier protein] + NADP+ <=> 3-Oxooctanoyl-[acp] + NADPH + H+ (R04536, EC 1.1.1.100). Catalysed by 3-oxoacyl-[acyl-carrier protein] reductase: fabG.
(11) (3R)-3-Hydroxyoctanoyl-[acyl-carrier protein] <=> trans-Oct-2-enoyl-[acp]. Reaction R04537.
(12) trans-Oct-2-enoyl-[acp] <=> Octanoyl-[acp]. Octanoyl-[acp] + NAD+ <=> trans-Oct-2-enoyl-[acp] + NADH + H+ (R04958, EC 1.3.1.9). Catalysed by enoyl-[acyl-carrier protein] reductase / trans-2-enoyl-CoA reductase (NAD+): K0V07_05345.
(13) Octanoyl-[acp] + Malonyl-[acyl-carrier protein] => 3-Oxodecanoyl-[acp]. Reaction R04960.
(14) 3-Oxodecanoyl-[acp] <=> (3R)-3-Hydroxydecanoyl-[acyl-carrier protein]. (3R)-3-Hydroxydecanoyl-[acyl-carrier protein] + NADP+ <=> 3-Oxodecanoyl-[acp] + NADPH (R04534, EC 1.1.1.100). Catalysed by 3-oxoacyl-[acyl-carrier protein] reductase: fabG.
(15) (3R)-3-Hydroxydecanoyl-[acyl-carrier protein] <=> trans-Dec-2-enoyl-[acp]. Reaction R04535.
(16) trans-Dec-2-enoyl-[acp] <=> Decanoyl-[acp]. Decanoyl-[acp] + NAD+ <=> trans-Dec-2-enoyl-[acp] + NADH + H+ (R04961, EC 1.3.1.9). Catalysed by enoyl-[acyl-carrier protein] reductase / trans-2-enoyl-CoA reductase (NAD+): K0V07_05345.
(17) Decanoyl-[acp] + Malonyl-[acyl-carrier protein] => 3-Oxododecanoyl-[acp]. Reaction R04963.
(18) 3-Oxododecanoyl-[acp] <=> (3R)-3-Hydroxydodecanoyl-[acyl-carrier protein]. (3R)-3-Hydroxydodecanoyl-[acyl-carrier protein] + NADP+ <=> 3-Oxododecanoyl-[acp] + NADPH + H+ (R04964, EC 1.1.1.100). Catalysed by 3-oxoacyl-[acyl-carrier protein] reductase: fabG.
(19) (3R)-3-Hydroxydodecanoyl-[acyl-carrier protein] <=> trans-Dodec-2-enoyl-[acp]. Reaction R04965.
(20) trans-Dodec-2-enoyl-[acp] <=> Dodecanoyl-[acyl-carrier protein]. Dodecanoyl-[acyl-carrier protein] + NAD+ <=> trans-Dodec-2-enoyl-[acp] + NADH + H+ (R04724, EC 1.3.1.9). Catalysed by enoyl-[acyl-carrier protein] reductase / trans-2-enoyl-CoA reductase (NAD+): K0V07_05345.
(21) Dodecanoyl-[acyl-carrier protein] + Malonyl-[acyl-carrier protein] => 3-Oxotetradecanoyl-[acp]. Reaction R04726.
(22) 3-Oxotetradecanoyl-[acp] <=> (3R)-3-Hydroxytetradecanoyl-[acyl-carrier protein]. (3R)-3-Hydroxytetradecanoyl-[acyl-carrier protein] + NADP+ <=> 3-Oxotetradecanoyl-[acp] + NADPH + H+ (R04566, EC 1.1.1.100). Catalysed by 3-oxoacyl-[acyl-carrier protein] reductase: fabG.
(23) (3R)-3-Hydroxytetradecanoyl-[acyl-carrier protein] <=> trans-Tetradec-2-enoyl-[acp]. Reaction R04568.
(24) trans-Tetradec-2-enoyl-[acp] <=> Tetradecanoyl-[acp]. Tetradecanoyl-[acp] + NAD+ <=> trans-Tetradec-2-enoyl-[acp] + NADH + H+ (R04966, EC 1.3.1.9). Catalysed by enoyl-[acyl-carrier protein] reductase / trans-2-enoyl-CoA reductase (NAD+): K0V07_05345.
(25) Tetradecanoyl-[acp] + Malonyl-[acyl-carrier protein] => 3-Oxohexadecanoyl-[acp]. Reaction R04968.
(26) 3-Oxohexadecanoyl-[acp] <=> (3R)-3-Hydroxypalmitoyl-[acyl-carrier protein]. (3R)-3-Hydroxypalmitoyl-[acyl-carrier protein] + NADP+ <=> 3-Oxohexadecanoyl-[acp] + NADPH + H+ (R04543, EC 1.1.1.100). Catalysed by 3-oxoacyl-[acyl-carrier protein] reductase: fabG.
(27) (3R)-3-Hydroxypalmitoyl-[acyl-carrier protein] <=> trans-Hexadec-2-enoyl-[acp]. Reaction R04544.
(28) trans-Hexadec-2-enoyl-[acp] <=> Hexadecanoyl-[acp]. Hexadecanoyl-[acp] + NAD+ <=> trans-Hexadec-2-enoyl-[acp] + NADH + H+ (R04969, EC 1.3.1.9). Catalysed by enoyl-[acyl-carrier protein] reductase / trans-2-enoyl-CoA reductase (NAD+): K0V07_05345.

Further reactions
- Acetyl-CoA <=> Malonyl-CoA. ATP + Acetyl-CoA + HCO3- <=> ADP + Orthophosphate + Malonyl-CoA (R00742, EC 6.4.1.2). Catalysed by acetyl-CoA carboxylase, biotin carboxylase subunit: accC (K0V07_04845); acetyl-CoA carboxylase carboxyl transferase subunit alpha: K0V07_05880; acetyl-CoA carboxylase carboxyl transferase subunit beta: accD (K0V07_06380); acetyl-CoA carboxylase biotin carboxyl carrier protein: accB (K0V07_04840).
- Malonyl-CoA => Malonyl-[acyl-carrier protein]. Malonyl-CoA + Acyl-carrier protein <=> CoA + Malonyl-[acyl-carrier protein] (R01626, EC 2.3.1.39). Catalysed by [acyl-carrier-protein] S-malonyltransferase: fabD (K0V07_12685).
- 3-Oxoacyl-[acyl-carrier protein] <=> (3R)-3-Hydroxyacyl-[acyl-carrier protein]. (3R)-3-Hydroxyacyl-[acyl-carrier protein] + NADP+ <=> 3-Oxoacyl-[acyl-carrier protein] + NADPH + H+ (R02767, EC 1.1.1.100). Catalysed by 3-oxoacyl-[acyl-carrier protein] reductase: fabG.
- trans-2,3-Dehydroacyl-[acyl-carrier protein] <=> Acyl-[acyl-carrier protein]. Acyl-[acyl-carrier protein] + NAD+ <=> trans-2,3-Dehydroacyl-[acyl-carrier protein] + NADH + H+ (R01403, EC 1.3.1.9). Catalysed by enoyl-[acyl-carrier protein] reductase / trans-2-enoyl-CoA reductase (NAD+): K0V07_05345.
- 3-Oxostearoyl-[acp] <=> (3R)-3-Hydroxyoctadecanoyl-[acyl-carrier protein]. 3-Oxostearoyl-[acp] + NADPH + H+ <=> (3R)-3-Hydroxyoctadecanoyl-[acyl-carrier protein] + NADP+ (R07763, EC 1.1.1.100). Catalysed by 3-oxoacyl-[acyl-carrier protein] reductase: fabG.

This pathway is Fatty acid biosynthesis - Ruficoccus sp. ZRK36.
KEGG pathway rufi00061
Class: Metabolism > Lipid metabolism

Modules complete in this genome
- Fatty acid biosynthesis, elongation (M00083)
